Organism: Ditibartonella apis. Proteins placed by automatic annotation (unreviewed entries).

Sub-pathway: D-glyceraldehyde 3-phosphate and glycerone phosphate from D-glucose
Step 2 of 4: glucose-6-phosphate isomerase (EC 5.3.1.9). Genes: pgi (PEB0149_012230, A0A1R0F9Y1)
  alpha-D-glucose 6-phosphate = beta-D-fructose 6-phosphate [RHEA:11816]
Step 4 of 4: fructose-bisphosphate aldolase (EC 4.1.2.13). Genes: PEB0149_016390 (A0A1R0FBA1)
  beta-D-fructose 1,6-bisphosphate = D-glyceraldehyde 3-phosphate + dihydroxyacetone phosphate [RHEA:14729]

Sub-pathway: D-glyceraldehyde 3-phosphate from glycerone phosphate
Step 1 of 1: triose-phosphate isomerase (EC 5.3.1.1). Genes: tpiA (PEB0149_005010, A0A1R0F825)
  D-glyceraldehyde 3-phosphate = dihydroxyacetone phosphate [RHEA:18585]

Sub-pathway: pyruvate from D-glyceraldehyde 3-phosphate
Step 2 of 5: phosphoglycerate kinase (EC 2.7.2.3). Genes: pgk (PEB0149_016400, A0A1R0FB09)
  (2R)-3-phosphoglycerate + ATP = (2R)-3-phospho-glyceroyl phosphate + ADP [RHEA:14801]
Step 3 of 5: phosphoglycerate mutase (2,3-diphosphoglycerate-dependent) (EC 5.4.2.11); phosphoglycerate mutase (2,3-diphosphoglycerate-independent) (EC 5.4.2.12). Genes: gpmA (PEB0149_013440, A0A1R0FA79)
  (2R)-2-phosphoglycerate = (2R)-3-phosphoglycerate [RHEA:15901]
Step 4 of 5: phosphopyruvate hydratase (EC 4.2.1.11). Genes: eno (PEB0149_004960, A0A1R0F7X4)
  (2R)-2-phosphoglycerate = phosphoenolpyruvate + H2O [RHEA:10164]
Step 5 of 5: pyruvate kinase (EC 2.7.1.40). Genes: PEB0149_016450 (A0A1R0FB85)
  pyruvate + ATP = phosphoenolpyruvate + ADP + H(+) [RHEA:18157]

Pathway: glycolysis (carbohydrate degradation) in Ditibartonella apis.
